Organism: Helicobacter enhydrae. Proteins placed by automatic annotation (unreviewed entries).

Sub-pathway: ADP-L-glycero-beta-D-manno-heptose from D-glycero-beta-D-manno-heptose 7-phosphate
Step 3 of 4: D-glycero-beta-D-manno-heptose 1-phosphate adenylyltransferase (EC 2.7.7.70); D-glycero-beta-D-manno-heptose-7-phosphate kinase (EC 2.7.1.167). Genes: hldE (BBW65_02040, A0A1B1U4H9)
  D-glycero-beta-D-manno-heptose 1-phosphate + ATP + H(+) = ADP-D-glycero-beta-D-manno-heptose + diphosphate [RHEA:27465]
  D-glycero-beta-D-manno-heptose 7-phosphate + ATP = D-glycero-beta-D-manno-heptose 1,7-bisphosphate + ADP + H(+) [RHEA:27473]

Pathway: ADP-L-glycero-beta-D-manno-heptose biosynthesis (nucleotide-sugar biosynthesis) in Helicobacter enhydrae.
